NAD(+) biosynthesis in Tolypocladium capitatum

Class: Cofactor biosynthesis. Proteins placed by automatic annotation (unreviewed entries).

Sub-pathway: nicotinate D-ribonucleotide from nicotinate
Step 1 of 1: nicotinate phosphoribosyltransferase (EC 6.3.4.21). Genes: TCAP_06111 (A0A2K3Q8R3)
  5-phospho-alpha-D-ribose 1-diphosphate + nicotinate + ATP + H2O = nicotinate beta-D-ribonucleotide + ADP + phosphate + diphosphate [RHEA:36163]

Sub-pathway: quinolinate from L-kynurenine
Step 1 of 3: kynurenine 3-monooxygenase (EC 1.14.13.9). Genes: BNA4 (TCAP_05167, A0A2K3QBI6)
  L-kynurenine + NADPH + O2 + H(+) = 3-hydroxy-L-kynurenine + NADP(+) + H2O [RHEA:20545]
Step 2 of 3: kynureninase (EC 3.7.1.3). Genes: BNA5 (TCAP_03170, A0A2K3QH94)
  3-hydroxy-L-kynurenine + H2O = 3-hydroxyanthranilate + L-alanine + H(+) [RHEA:25143]
  L-kynurenine + H2O = anthranilate + L-alanine + H(+) [RHEA:16813]
Step 3 of 3: 3-hydroxyanthranilate 3,4-dioxygenase (EC 1.13.11.6). Genes: BNA1 (TCAP_05288, A0A2K3QBA2)
  3-hydroxyanthranilate + O2 = (2Z,4Z)-2-amino-3-carboxymuconate 6-semialdehyde [RHEA:17953]

Sub-pathway: nicotinate D-ribonucleotide from quinolinate
Step 1 of 1: nicotinate-nucleotide diphosphorylase (carboxylating) (EC 2.4.2.19). Genes: TCAP_06586 (A0A2K3Q7I4)
  nicotinate beta-D-ribonucleotide + CO2 + diphosphate = quinolinate + 5-phospho-alpha-D-ribose 1-diphosphate + 2 H(+) [RHEA:12733]

Sub-pathway: deamido-NAD(+) from nicotinate D-ribonucleotide
Step 1 of 1: nicotinate-nucleotide adenylyltransferase (EC 2.7.7.18); nicotinamide-nucleotide adenylyltransferase (EC 2.7.7.1). Genes: TCAP_00261 (A0A2K3QQN5)
  nicotinate beta-D-ribonucleotide + ATP + H(+) = deamido-NAD(+) + diphosphate [RHEA:22860]
  beta-nicotinamide D-ribonucleotide + ATP + H(+) = diphosphate + NAD(+) [RHEA:21360]

Sub-pathway: NAD(+) from deamido-NAD(+) (L-Gln route)
Step 1 of 1: NAD(+) synthase (glutamine-hydrolyzing) (EC 6.3.5.1). Genes: TCAP_07591 (A0A2K3PSF5)
  deamido-NAD(+) + L-glutamine + ATP + H2O = L-glutamate + AMP + diphosphate + NAD(+) + H(+) [RHEA:24384]
